Photosynthesis > photophosphorylation > ATP synthase complex > peripheral CF1 subcomplex
Triticum aestivum, MapMan bin assignment (PLAZA 5.0)

Identifier: 1.1.9.2
Parent bin: Photosynthesis > photophosphorylation > ATP synthase complex
Child terms with annotated genes: Photosynthesis > photophosphorylation > ATP synthase complex > peripheral CF1 subcomplex > subunit alpha (2); Photosynthesis > photophosphorylation > ATP synthase complex > peripheral CF1 subcomplex > subunit beta (1); Photosynthesis > photophosphorylation > ATP synthase complex > peripheral CF1 subcomplex > subunit gamma (3); Photosynthesis > photophosphorylation > ATP synthase complex > peripheral CF1 subcomplex > subunit delta (2); Photosynthesis > photophosphorylation > ATP synthase complex > peripheral CF1 subcomplex > subunit epsilon (7)

Photosynthesis > photophosphorylation > ATP synthase complex > peripheral CF1 subcomplex > subunit alpha (2):
LOC123123286, LOC123181327

Photosynthesis > photophosphorylation > ATP synthase complex > peripheral CF1 subcomplex > subunit beta (1):
- LOC123053158 (ATP synthase subunit beta, chloroplastic-like)

Photosynthesis > photophosphorylation > ATP synthase complex > peripheral CF1 subcomplex > subunit gamma (3):
LOC100359391, LOC123044694, LOC123052557

Photosynthesis > photophosphorylation > ATP synthase complex > peripheral CF1 subcomplex > subunit delta (2):
LOC123128356, LOC123145464

Photosynthesis > photophosphorylation > ATP synthase complex > peripheral CF1 subcomplex > subunit epsilon (7):
- atpE (ATP synthase CF1 epsilon subunit)
- TraesCSU03G0500200
- TraesCS5D03G0015700
- TraesCS1D03G0339900
- TraesCS4A03G0383400
- TraesCS4B03G0490200
- TraesCS7A03G0696100
